Pathway: Fructose and mannose metabolism - Streptomyces tubercidicus
KEGG pathway stud00051
Organism: Streptomyces tubercidicus (Prokaryotes > Bacteria > Actinomycetota > Streptomyces)
The steps and any description are KEGG's general ones. This genome's genes are matched to them by orthology.
Class: Metabolism > Carbohydrate metabolism

GDP-Man biosynthesis, Fru-6P => GDP-Man (module M01000, complete in this genome):
Step 1: D-Fructose 6-phosphate <=> D-Mannose 6-phosphate. D-Mannose 6-phosphate <=> D-Fructose 6-phosphate (R00772, EC 5.3.1.8). Catalysed by mannose-6-phosphate isomerase: manA (STRTU_004373).
Step 2: D-Mannose 6-phosphate <=> D-Mannose 1-phosphate (R01818, EC 5.4.2.8). Catalysed by phosphomannomutase: STRTU_002556, STRTU_004370; mannose-1-phosphate guanylyltransferase / phosphomannomutase: STRTU_006314.
Step 3: D-Mannose 1-phosphate => GDP-mannose. GTP + D-Mannose 1-phosphate <=> Diphosphate + GDP-mannose (R00885, EC 2.7.7.13). Catalysed by mannose-1-phosphate guanylyltransferase: STRTU_004360; mannose-1-phosphate guanylyltransferase / phosphomannomutase: STRTU_006314.

GDP-L-Fuc biosynthesis, GDP-Man => GDP-L-Fuc (module M01016, complete in this genome):
Step 1: GDP-mannose => GDP-4-dehydro-6-deoxy-D-mannose. GDP-mannose <=> GDP-4-dehydro-6-deoxy-D-mannose + H2O (R00888, EC 4.2.1.47). Catalysed by GDPmannose 4,6-dehydratase: gmd (STRTU_000252).
Step 2: GDP-4-dehydro-6-deoxy-D-mannose => GDP-L-fucose. GDP-L-fucose + NADP+ <=> GDP-4-dehydro-6-deoxy-D-mannose + NADPH + H+ (R05692, EC 1.1.1.271). Catalysed by GDP-L-fucose synthase: STRTU_000251.

Further reactions:
  D-Fructose => D-Fructose 6-phosphate. ATP + D-Fructose <=> ADP + D-Fructose 6-phosphate (R00760, EC 2.7.1.4). Catalysed by fructokinase: STRTU_005461.
  D-Fructose 6-phosphate => D-Fructose 1,6-bisphosphate. ATP + D-Fructose 6-phosphate <=> ADP + D-Fructose 1,6-bisphosphate (R00756, EC 2.7.1.11). Catalysed by ATP-dependent phosphofructokinase / diphosphate-dependent phosphofructokinase: STRTU_000360, STRTU_002122, STRTU_005282.
  D-Fructose 1,6-bisphosphate => D-Fructose 6-phosphate. D-Fructose 1,6-bisphosphate + H2O <=> D-Fructose 6-phosphate + Orthophosphate (R00762, EC 3.1.3.11). Catalysed by fructose-1,6-bisphosphatase II: glpX (STRTU_002426).
  D-Fructose 6-phosphate <=> D-Fructose 1,6-bisphosphate. Diphosphate + D-Fructose 6-phosphate <=> Orthophosphate + D-Fructose 1,6-bisphosphate (R00764, EC 2.7.1.90). Catalysed by ATP-dependent phosphofructokinase / diphosphate-dependent phosphofructokinase: STRTU_000360, STRTU_002122, STRTU_005282.
  D-Fructose 1,6-bisphosphate <=> D-Glyceraldehyde 3-phosphate. D-Fructose 1,6-bisphosphate <=> Glycerone phosphate + D-Glyceraldehyde 3-phosphate (R01068, EC 4.1.2.13). Catalysed by fructose-bisphosphate aldolase, class II: STRTU_001071, fbaA (STRTU_003754).
  D-Glyceraldehyde 3-phosphate <=> Glycerone phosphate (R01015, EC 5.3.1.1). Catalysed by triosephosphate isomerase (TIM): tpiA (STRTU_005472).
  D-Fructose 1-phosphate <=> Glycerone phosphate + D-Glyceraldehyde (R02568, EC 4.1.2.13). Catalysed by fructose-bisphosphate aldolase, class II: STRTU_001071, fbaA.
  D-Mannose => D-Mannose 6-phosphate. Protein N(pi)-phospho-L-histidine + D-Mannose <=> Protein histidine + D-Mannose 6-phosphate (R02630, EC 2.7.1.191). Catalysed by mannose PTS system EIIBCA component: STRTU_004375.
  D-Sorbitol <=> D-Fructose. D-Sorbitol + NAD+ <=> D-Fructose + NADH + H+ (R00875, EC 1.1.1.14). Catalysed by L-iditol 2-dehydrogenase: STRTU_000704, STRTU_006992.
  alpha-D-Glucose <=> D-Fructose (R00878, EC 5.3.1.5). Catalysed by xylose isomerase: xylA (STRTU_000872).
  L-Fuculose 1-phosphate => (S)-Lactaldehyde + Glycerone phosphate. L-Fuculose 1-phosphate <=> Glycerone phosphate + (S)-Lactaldehyde (R02262, EC 4.1.2.17). Catalysed by L-fuculose-phosphate aldolase: STRTU_005533.
  D-Allose 6-phosphate <=> D-Allulose 6-phosphate (R09030, EC 5.3.1.6). Catalysed by ribose 5-phosphate isomerase B: STRTU_004722.
  L-Fucose => L-Fucono-1,5-lactone. L-Fucose + NAD+ <=> L-Fucono-1,5-lactone + NADH + H+ (R08926, EC 1.1.1.122). Catalysed by D-threo-aldose 1-dehydrogenase: STRTU_005763, STRTU_006437.
  L-Fucono-1,5-lactone => L-Fuconate. L-Fucono-1,5-lactone + H2O <=> L-Fuconate (R10689, EC 3.1.1.120). Catalysed by L-fucono-1,5-lactonase: STRTU_005764, STRTU_006436.
  L-Fuconate => 2-Dehydro-3-deoxy-L-fuconate. L-Fuconate <=> 2-Dehydro-3-deoxy-L-fuconate + H2O (R03688, EC 4.2.1.68). Catalysed by L-fuconate dehydratase: STRTU_005758.
  D-Mannitol 1-phosphate <=> Mannitol. D-Mannitol 1-phosphate + H2O <=> Mannitol + Orthophosphate (R02167, EC 3.1.3.22). Catalysed by mannitol-1-/sugar-/sorbitol-6-phosphatase: STRTU_005002.

Modules complete in this genome:
  GDP-L-Fuc biosynthesis, GDP-Man => GDP-L-Fuc (M01016)
  GDP-Man biosynthesis, Fru-6P => GDP-Man (M01000)
